Riboflavin biosynthesis in Vitreimonas silvestris

Class: Cofactor biosynthesis. Proteins placed by automatic annotation (unreviewed entries).

Sub-pathway: 2-hydroxy-3-oxobutyl phosphate from D-ribulose 5-phosphate
Step 1 of 1: 3,4-dihydroxy-2-butanone-4-phosphate synthase (EC 4.1.99.12). Genes: ribBA_2 (DSM104635_00618, A0A6I6MGJ5), ribBA_3 (DSM104635_02138, A0A6I6MKT1), ribBA_1 (DSM104635_00479, A0A6I6MLS5)
  D-ribulose 5-phosphate = (2S)-2-hydroxy-3-oxobutyl phosphate + formate + H(+) [RHEA:18457]

Sub-pathway: riboflavin from 2-hydroxy-3-oxobutyl phosphate and 5-amino-6-(D-ribitylamino)uracil
Step 1 of 2: 6,7-dimethyl-8-ribityllumazine synthase (EC 2.5.1.78). Genes: ribH1 (DSM104635_02137, A0A6I6MPI2)
  (2S)-2-hydroxy-3-oxobutyl phosphate + 5-amino-6-(D-ribitylamino)uracil = 6,7-dimethyl-8-(1-D-ribityl)lumazine + phosphate + 2 H2O + H(+) [RHEA:26152]

Not placed at a step:
Other members. Genes: ribD_1 (DSM104635_02140, A0A6I6MMM1)
